Organism: Allium sativum
Source: MapMan bin assignment (PLAZA 5.0)

Genes assigned to this bin (1):
- Asa2G04698

MapMan bin: Protein translocation > endoplasmic reticulum > co-translational insertion system > SRP (signal recognition particle) complex > component SRP72
Identifier: 23.3.1.1.2
Parent bin: Protein translocation > endoplasmic reticulum > co-translational insertion system > SRP (signal recognition particle) complex
